Siroheme biosynthesis in Streptomyces bauhiniae

Class: Porphyrin-containing compound metabolism. Proteins placed by automatic annotation (unreviewed entries).

Sub-pathway: sirohydrochlorin from precorrin-2
Step 1 of 1: precorrin-2 dehydrogenase (EC 1.3.1.76). Genes: cobA (E5083_25900, A0A4Z1CW15)
  precorrin-2 + NAD(+) = sirohydrochlorin + NADH + 2 H(+) [RHEA:15613]
